Phospholipid biosynthesis in Candidatus Nitrosopelagicus brevis CN25

Genome GCF_000812185.1 (Nitrososphaerota); 2 of 8 orthologous groups present.

- PgsA, Phosphatidylglycerophosphate synthase (COG0558; EC 2.7.8.5): T478_RS03920 (WP_048105394.1, 188 aa)
- PgpB, Membrane-associated phospholipid phosphatase (COG0671; EC 3.1.3.27): T478_RS02215 (WP_238573629.1, 196 aa)
Not found in this genome: PlsB (COG2937), PlsC (COG0204), CdsA (COG0575), Cls (COG1502), Psd (COG0688), PgpA (COG1267)
